Organism: Arcanobacterium bovis. Proteins placed by automatic annotation (unreviewed entries).

Member: UDP-glucose 4-epimerase (EC 5.1.3.2). Genes: galE (EZJ44_04050, A0A4Q9V044)
  UDP-alpha-D-glucose = UDP-alpha-D-galactose [RHEA:22168]

Pathway: galactose metabolism (carbohydrate metabolism) in Arcanobacterium bovis.
